Target: Htra4
Organism: Rattus norvegicus (translated from human by orthology)
Identifier: D3ZKF5
Protein name: Serine protease HTR4

Regulation collected from pathway and interaction resources:
- A0A0G2JSI8 regulates transcription of Htra4 [HTRIdb; PMID 20610535]
- Foxp3 regulates transcription of Htra4 [HTRIdb; PMID 20554955]
- Binding partners, no direction known: Htra4 [HINT, IntAct; PMID 25002585, 31036715, 31470122]; Xiap [HINT, InnateDB, IntAct; PMID 15201285, 31036715, 31470122]